Glycine and Serine Metabolism in Kosmotoga olearia TBF 19 5 1
Subsystem of EMBL GEMs Kosmotoga olearia TBF 19 5 1, a genome-scale metabolic model of Kosmotoga olearia TBF 19 5 1. It holds 7 reactions and 6 genes.
The model file names no subsystems; reactions are grouped by the subsystem or pathway that their identifiers have in BiGG, VMH, KEGG or MetaCyc, so a group may be only a fragment of its pathway.

reaction | equation | compartment | EC | gene rule | PMID
Alanine glyoxylate aminotransferase  irreversible | L-Alanine + Glyoxylate ⇌ Glycine + Pyruvate | cytosol | 2.6.1.44 | - | -
Glycine hydroxymethyltransferase, reversible | L-Serine + 5,6,7,8-Tetrahydrofolate ⇌ Glycine + H2O + 5,10-Methylenetetrahydrofolate | cytosol | 2.1.2.1 | WP_015868795.1 | -
Glycine C-acetyltransferase | Acetyl-CoA + Glycine ⇌ L-2-Amino-3-oxobutanoate + CoA | cytosol | 2.3.1.37 | WP_015869444.1 | -
D-serine dehydrogenase | NADP+ + D-Serine ⇌ 2-Aminomalonate semialdehyde + H+ + NADPH | cytosol | - | WP_015868427.1 or WP_015869142.1 | -
L-serine dehydrogenase | NADP+ + L-Serine ⇌ 2-Aminomalonate semialdehyde + H+ + NADPH | cytosol | 1.1.1.276 | WP_015868427.1 or WP_015869142.1 | -
Glycerate kinase | ATP + (R)-Glycerate → D-Glycerate 2-phosphate + ADP + H+ | cytosol | 2.7.1.31 | WP_015869097.1 | -
L-threonine dehydrogenase | NAD+ + L-Threonine → L-2-Amino-3-oxobutanoate + H+ + NADH | cytosol | 1.1.1.103 | WP_041289055.1 | -

Genes: WP_015868427.1, WP_015869142.1, WP_015868795.1, WP_015869444.1, WP_015869097.1, WP_041289055.1